L-cysteine biosynthesis in Caloramator quimbayensis

Class: Amino-acid biosynthesis. Proteins placed by automatic annotation (unreviewed entries).

Sub-pathway: L-cysteine from L-serine
Step 1 of 2: serine O-acetyltransferase (EC 2.3.1.30). Genes: SAMN05443428_1593 (A0A1T4YHR1)
  L-serine + acetyl-CoA = O-acetyl-L-serine + CoA [RHEA:24560]
Step 2 of 2: cysteine synthase (EC 2.5.1.47). Genes: SAMN05443428_1592 (A0A1T4YHW4)
  O-acetyl-L-serine + hydrogen sulfide = L-cysteine + acetate [RHEA:14829]
